# Glycolysis and Pyruvate Dehydrogenase (SMP0511027)

Organism: Xanthomonas campestris
Category: Metabolite Pathway / Metabolic
Propagated by homology from SMP0000807

## Summary
Fructose metabolism begins with the transport of beta-D-glucose 6-phosphate through a glucose PTS permease. This compound is isomerized by a glucose-6-phosphate isomerase resulting in fructose 6-phosphate. This compound can be phosphorylated by two different enzymes: a pyridoxal phosphatase/fructose 1,6-bisphosphatase or an ATP-driven 6-phosphofructokinase-1, resulting in fructose 1,6-biphosphate. This compound can either react with a fructose bisphosphate aldolase class 1 resulting in D-glyceraldehyde 3-phosphate and dihydroxyacetone phosphate or through a fructose biphosphate aldolase class 2 resulting in D-glyceraldehyde 3-phosphate. This compound can then either react in a reversible triosephosphate isomerase resulting in dihydroxyacetone phosphate or react with a phosphate through an NAD-dependent glyceraldehyde 3-phosphate dehydrogenase resulting in glyceric acid 1,3-biphosphate. This compound is dephosphorylated by a phosphoglycerate kinase resulting in 3-phosphoglyceric acid. This compound, in turn, can either react with a 2,3-bisphosphoglycerate-independent phosphoglycerate mutase or a 2,3-bisphosphoglycerate-independent phosphoglycerate mutase resulting in 2-phospho-D-glyceric acid. This compound interacts with an enolase resulting in a phosphoenolpyruvic acid and water. Phosphoenolpyruvic acid can react either through an AMP-driven phosphoenoylpyruvate synthase or an ADP-driven pyruvate kinase protein complex resulting in pyruvic acid. The pyruvic acid reacts with CoA through an NAD-driven pyruvate dehydrogenase complex resulting in carbon dioxide and an acetyl-CoA which gets incorporated into the TCA cycle pathway.

## Reactions among these elements
1. NAD + Coenzyme A + Pyruvic acid => Acetyl-CoA + Carbon dioxide + NADH

## Compounds and other labels in the diagram
(S)-Succinyldihydrolipoamide; 2-Phospho-D-glyceric acid; 3-Phosphoglyceric acid; Acetyl-CoA; Adenosine diphosphate; Adenosine monophosphate; Adenosine triphosphate; Carbon dioxide; Coenzyme A; D-Glyceraldehyde 3-phosphate; Dihydrolipoamide; Dihydroxyacetone phosphate; Fructose 1,6-bisphosphate; Fructose 6-phosphate; Glyceric acid 1,3-biphosphate; Hydrogen Ion; Lipoamide; Lipopolysaccharide; Mannitol; Mannitol 1-phosphate; NAD; NADH; Phosphate; Phosphoenolpyruvic acid; Pyruvic acid; Rhamnose; S-Acetyldihydrolipoamide; Succinyl-CoA; Water; β-D-Glucose 6-phosphate